MapMan bin: Cell wall organisation > hemicellulose > heteromannan > modification and degradation > mannan O-acetyltransferase (MOAT)
Species: Oryza brachyantha
Database: MapMan bin assignment (PLAZA 5.0)
Identifier: 21.2.3.2.1
Parent bin: Cell wall organisation > hemicellulose > heteromannan > modification and degradation

Genes assigned to this bin (2):
- OB06G24670
- LOC102703034 (protein trichome birefringence-like 26)
